A KEGG organism pathway
Organism: Saccharophagus degradans (Prokaryotes > Bacteria > other Gammaproteobacteria > Saccharophagus)
The steps and any description are KEGG's general ones. This genome's genes are matched to them by orthology.

## Reactions
1D-myo-Inositol 3-phosphate => myo-Inositol. 1D-myo-Inositol 3-phosphate + H2O <=> myo-Inositol + Orthophosphate (R01187, EC 3.1.3.25). Catalysed by myo-inositol-1(or 4)-monophosphatase: Sde_1410.
Inositol 1-phosphate => myo-Inositol. Inositol 1-phosphate + H2O <=> myo-Inositol + Orthophosphate (R01185, EC 3.1.3.25). Catalysed by myo-inositol-1(or 4)-monophosphatase: Sde_1410.
Glycerone phosphate => D-Glyceraldehyde 3-phosphate. D-Glyceraldehyde 3-phosphate <=> Glycerone phosphate (R01015, EC 5.3.1.1). Catalysed by triosephosphate isomerase (TIM): Sde_3277, Sde_0693, Sde_2717.
myo-Inositol 4-phosphate => myo-Inositol. myo-Inositol 4-phosphate + H2O <=> myo-Inositol + Orthophosphate (R01186, EC 3.1.3.25). Catalysed by myo-inositol-1(or 4)-monophosphatase: Sde_1410.
Phytic acid => D-myo-Inositol 1,2,4,5,6-pentakisphosphate. Phytic acid + H2O <=> D-myo-Inositol 1,2,4,5,6-pentakisphosphate + Orthophosphate (R03371, EC 3.1.3.8). Catalysed by 3-phytase: Sde_3999.

The pathway described above: Inositol phosphate metabolism - Saccharophagus degradans
KEGG pathway sde00562
Class: Metabolism > Carbohydrate metabolism
